Ubiquinone biosynthesis in Sulfuricaulis limicola

Class: Cofactor biosynthesis. Proteins placed by automatic annotation (unreviewed entries).

Member: chorismate lyase (EC 4.1.3.40). Genes: ubiC (SCL_0118, A0A1B4XCD7)
  chorismate = 4-hydroxybenzoate + pyruvate [RHEA:16505]
Member: 4-hydroxybenzoate polyprenyltransferase (EC 2.5.1.39). Genes: ubiA (SCL_0119, A0A1B4XCB4)
  all-trans-octaprenyl diphosphate + 4-hydroxybenzoate = 4-hydroxy-3-(all-trans-octaprenyl)benzoate + diphosphate [RHEA:27782]
Member: 2-methoxy-6-polyprenyl-1,4-benzoquinol methylase (EC 2.1.1.201); demethylmenaquinone methyltransferase (EC 2.1.1.163). Genes: ubiE (SCL_0359, A0A1B4XD10)
  a 2-methoxy-6-(all-trans-polyprenyl)benzene-1,4-diol + S-adenosyl-L-methionine = a 5-methoxy-2-methyl-3-(all-trans-polyprenyl)benzene-1,4-diol + S-adenosyl-L-homocysteine + H(+) [RHEA:28286]
  a 2-demethylmenaquinol + S-adenosyl-L-methionine = a menaquinol + S-adenosyl-L-homocysteine + H(+) [RHEA:42640]
Member: 3-demethylubiquinol 3-O-methyltransferase (EC 2.1.1.64); 2-polyprenyl-6-hydroxyphenol methylase (EC 2.1.1.222). Genes: ubiG (SCL_1170, A0A1B4XF90)
  a 3-demethylubiquinol + S-adenosyl-L-methionine = a ubiquinol + S-adenosyl-L-homocysteine + H(+) [RHEA:44380]
  a 3-(all-trans-polyprenyl)benzene-1,2-diol + S-adenosyl-L-methionine = a 2-methoxy-6-(all-trans-polyprenyl)phenol + S-adenosyl-L-homocysteine + H(+) [RHEA:31411]
Member: 3-demethoxyubiquinol 3-hydroxylase (EC 1.14.99.60). Genes: coq7 (SCL_2355, A0A1B4XIK1)
  a 5-methoxy-2-methyl-3-(all-trans-polyprenyl)benzene-1,4-diol + AH2 + O2 = a 3-demethylubiquinol + A + H2O [RHEA:50908]
Other members. Genes: ubiK (SCL_0047, A0A1B4XC65), ubiU (SCL_0307, A0A1B4XCT9), ubiT (SCL_0309, A0A1B4XCW2), ubiV (SCL_0308, A0A1B4XCX5), ubiB (SCL_0361, A0A1B4XCY9), ubiJ (SCL_0360, A0A1B4XD16), SCL_2562 (A0A1B4XJ53), SCL_2561 (A0A1B4XJ61)
